Ribosome 50S subunit in Denitrificimonas caeni CE14

Genome GCF_027498055.1 (Gammaproteobacteria); 33 of 33 orthologous groups present.

- RplA, Ribosomal protein L1 (COG0081): O6P33_RS00825 (WP_269818372.1, 230 aa)
- RplB, Ribosomal protein L2 (COG0090): O6P33_RS00760 (WP_269818361.1, 273 aa)
- RplC, Ribosomal protein L3 (COG0087): O6P33_RS00775 (WP_269818363.1, 211 aa)
- RplD, Ribosomal protein L4 (COG0088): O6P33_RS00770 (WP_269818362.1, 200 aa)
- RplE, Ribosomal protein L5 (COG0094): O6P33_RS00715 (WP_269818352.1, 179 aa)
- RplF, Ribosomal protein L6P/L9E (COG0097): O6P33_RS00700 (WP_269818349.1, 177 aa)
- RplI, Ribosomal protein L9 (COG0359): O6P33_RS12335 (WP_269818069.1, 148 aa)
- RplJ, Ribosomal protein L10 (COG0244): O6P33_RS00820 (WP_269818371.1, 166 aa)
- RplK, Ribosomal protein L11 (COG0080): O6P33_RS00830 (WP_269818373.1, 144 aa)
- RplL, Ribosomal protein L7/L12 (COG0222): O6P33_RS00815 (WP_269818370.1, 122 aa)
- RplM, Ribosomal protein L13 (COG0102): O6P33_RS00085 (WP_269818230.1, 142 aa)
- RplN, Ribosomal protein L14 (COG0093): O6P33_RS00725 (WP_269818354.1, 122 aa)
- RplO, Ribosomal protein L15 (COG0200): O6P33_RS00680 (WP_269818346.1, 144 aa)
- RplP, Ribosomal protein L16/L10AE (COG0197): O6P33_RS00740 (WP_269818356.1, 137 aa)
- RplQ, Ribosomal protein L17 (COG0203): O6P33_RS00645 (WP_269818340.1, 128 aa)
- RplR, Ribosomal protein L18 (COG0256): O6P33_RS00695 (WP_269818348.1, 116 aa)
- RplS, Ribosomal protein L19 (COG0335): O6P33_RS05625 (WP_269819226.1, 117 aa)
- RplT, Ribosomal protein L20 (COG0292): O6P33_RS07445 (WP_269817159.1, 118 aa)
- RplU, Ribosomal protein L21 (COG0261): O6P33_RS11775 (WP_269817967.1, 103 aa)
- RplV, Ribosomal protein L22 (COG0091): O6P33_RS00750 (WP_269818359.1, 110 aa)
- RplW, Ribosomal protein L23 (COG0089): O6P33_RS00765 (WP_022965456.1, 99 aa)
- RplX, Ribosomal protein L24 (COG0198): O6P33_RS00720 (WP_269818353.1, 104 aa)
- RplY, Ribosomal protein L25 (general stress protein Ctc) (COG1825): O6P33_RS05355 (WP_269819179.1, 214 aa)
- RpmA, Ribosomal protein L27 (COG0211): O6P33_RS11770 (WP_269817966.1, 85 aa)
- RpmB, Ribosomal protein L28 (COG0227): O6P33_RS01080 (WP_269818413.1, 78 aa)
- RpmC, Ribosomal protein L29 (COG0255): O6P33_RS00735 (WP_022965450.1, 64 aa)
- RpmD, Ribosomal protein L30/L7E (COG1841): O6P33_RS00685 (WP_151185454.1, 60 aa)
- RpmE, Ribosomal protein L31 (COG0254): O6P33_RS03335 (WP_269818832.1, 71 aa)
- RpmF, Ribosomal protein L32 (COG0333): O6P33_RS05030 (WP_269819122.1, 60 aa)
- RpmG, Ribosomal protein L33 (COG0267): O6P33_RS01075 (WP_269818412.1, 51 aa)
- RpmH, Ribosomal protein L34 (COG0230): O6P33_RS01985 (WP_269818582.1, 44 aa)
- RpmI, Ribosomal protein L35 (COG0291): O6P33_RS07440 (WP_269817158.1, 64 aa)
- RpmJ, Ribosomal protein L36 (COG0257): O6P33_RS00670 (WP_151185451.1, 38 aa)
